Mannan Metabolism in Enterovibrio norvegicus DSM 15893
Subsystem of EMBL GEMs Enterovibrio norvegicus DSM 15893, a genome-scale metabolic model of Enterovibrio norvegicus DSM 15893. It holds 3 reactions and 1 gene.
The model file names no subsystems; reactions are grouped by the subsystem or pathway that their identifiers have in BiGG, VMH, KEGG or MetaCyc, so a group may be only a fragment of its pathway.

1. Mannase (MANA3)
   H2O + Mannotetraose => D-Mannose + Mannotriose (beta-1,4)  (cytosol)
   Genes: BM082_RS16680

2. Mannase (MANA2)
   H2O + Mannotriose (beta-1,4) => D-Mannose + Mannobiose (beta-1,4)  (cytosol)
   Genes: BM082_RS16680

3. Mannase (MANA1)
   H2O + Mannobiose (beta-1,4) => 2 D-Mannose  (cytosol)
   Genes: BM082_RS16680